One subsystem of 2763061.3 (emmamglass/ProbioticsAndWomensHealth), a genome-scale metabolic model of Roseburia lenta: 12 reactions and 10 genes.
The model file names no subsystems; reactions are grouped by the subsystem or pathway that their identifiers have in BiGG, VMH, KEGG or MetaCyc, so a group may be only a fragment of its pathway.
Identifiers like bbar:RHAL1_01902 are KEGG genes, often of other species, which seem to stand in for this genome's matching genes.

1. Molybdenum Cofactor Biosynthesis Protein 1, EC 4.1.99.18
   GTP + H2O -> PPi + 8-amino-2,12,12-trihydroxy-4,4a,5a,6,9,10,11,11a,12,12a-decahydro-[1,3,2]dioxaphosphinino[4',5':5,6]pyrano[3,2-g]pteridine 2-oxide + H+  (cytosol)
   Genes: bbar:RHAL1_01902 or tye:THEYE_A2096 or brm:Bmur_0323

2. Gtp 8,9-Hydrolase, EC 3.5.4.16
   H2O + GTP -> Formamidopyrimidine nucleoside triphosphate + H+  (cytosol)
   Genes: amic:Ami3637_00980 or fnf:BSQ88_09570

3. Formamidopyrimidine Nucleoside Triphosphate Amidohydrolase, EC 3.5.4.16
   H2O + Formamidopyrimidine nucleoside triphosphate <-> 2,5-Diaminopyrimidine nucleoside triphosphate + Formate + H+  (cytosol)
   Genes: amic:Ami3637_00980 or fnf:BSQ88_09570

4. 2,5-Diaminopyrimidine Nucleoside Triphosphate Mutase, EC 3.5.4.16
   2,5-Diaminopyrimidine nucleoside triphosphate <-> 2,5-Diamino-6-(5'-triphosphoryl-3',4'-trihydroxy-2'-oxopentyl)- amino-4-oxopyrimidine  (cytosol)
   Genes: amic:Ami3637_00980 or fnf:BSQ88_09570

5. 2-Amino-4-Hydroxy-6-(Erythro-1,2,3-Trihydroxypropyl) Dihydropteridine Triphosphate Hydrolase, EC 3.5.4.16
   2,5-Diamino-6-(5'-triphosphoryl-3',4'-trihydroxy-2'-oxopentyl)- amino-4-oxopyrimidine -> 7,8-Dihydroneopterin 3'-triphosphate + H2O  (cytosol)
   Genes: amic:Ami3637_00980 or fnf:BSQ88_09570

6. 2-Amino-4-Hydroxy-6-(Erythro-1,2,3-Trihydroxypropyl) Dihydropteridine Triphosphate Lyase, EC 4.2.3.12
   7,8-Dihydroneopterin 3'-triphosphate <-> 6-Pyruvoyltetrahydropterin + Triphosphate  (cytosol)
   Genes: eel:EUBELI_20445

7. 7,8-Dihydroneopterin 3'-Triphosphate Acetaldehyde-Lyase (6-Carboxy-5,6,7,8-Tetrahydropterin And Triphosphate-Forming), EC 4.1.2.50
   H2O + 7,8-Dihydroneopterin 3'-triphosphate <-> 2-amino-4-oxo-3,4,5,6,7,8-hexahydropteridine-6-carboxylate + H+ + Acetaldehyde + Triphosphate  (cytosol)
   Genes: eel:EUBELI_20445

8. Dihydroneopterin Aldolase, EC 4.1.2.25
   Dihydroneopterin <-> Glycolaldehyde + 6-hydroxymethyl dihydropterin  (cytosol)
   Genes: mfun:GXM21_05475

9. 2-amino-4-hydroxy-6-hydroxymethyldihydropteridine diphosphokinase, EC 2.7.6.3
   6-hydroxymethyl dihydropterin + ATP <-> 2-Amino-4-hydroxy-6-hydroxymethyl-7-8-dihydropteridinediphosphate + AMP + 2 H+  (cytosol)
   Genes: mfun:GXM21_05475

10. (2-amino-4-hydroxy-7,8-dihydropteridin-6-yl)methyl-diphosphate:4-aminobenzoate 2-amino-4-hydroxydihydropteridine-6-methenyltransferase, EC 2.5.1.15
   ABEE + 2-Amino-4-hydroxy-6-hydroxymethyl-7-8-dihydropteridinediphosphate -> PPi + Dihydropteroate  (cytosol)
   Genes: amic:Ami3637_00970

11. 7,8-dihydrofolate synthetase, EC 6.3.2.12, 6.3.2.17
   Dihydropteroate + ATP + L-Glutamate -> ADP + Phosphate + H+ + Dihydrofolate  (cytosol)
   Genes: csci:HDCHBGLK_03406 or pxv:FXF36_02330

12. 2-Amino-4-hydroxy-6-hydroxymethyl-7,8-dihydropteridine:4-, EC 2.5.1.15
   ABEE + 6-hydroxymethyl dihydropterin <-> H2O + Dihydropteroate  (cytosol)
   Genes: amic:Ami3637_00970

Subsystem: Folate biosynthesis